Organism: Pseudomonas graminis. Proteins placed by automatic annotation (unreviewed entries).

Sub-pathway: CDP-diacylglycerol from sn-glycerol 3-phosphate
Step 1 of 3: glycerol-3-phosphate 1-O-acyltransferase (EC 2.3.1.15). Genes: plsB (FX982_02543, A0A6M8MPB9)
  sn-glycerol 3-phosphate + an acyl-CoA = a 1-acyl-sn-glycero-3-phosphate + CoA [RHEA:15325]
Step 2 of 3: 1-acylglycerol-3-phosphate O-acyltransferase (EC 2.3.1.51). Genes: FX982_03184 (A0A6M8MQE6)
  a 1-acyl-sn-glycero-3-phosphate + an acyl-CoA = a 1,2-diacyl-sn-glycero-3-phosphate + CoA [RHEA:19709]
Step 3 of 3: phosphatidate cytidylyltransferase (EC 2.7.7.41). Genes: FX982_02562 (A0A6M8MKP7)
  a 1,2-diacyl-sn-glycero-3-phosphate + CTP + H(+) = a CDP-1,2-diacyl-sn-glycerol + diphosphate [RHEA:16229]

Pathway: CDP-diacylglycerol biosynthesis (phospholipid metabolism) in Pseudomonas graminis.
